Glutathione metabolism - Hirschia baltica
KEGG pathway hba00480
Organism: Hirschia baltica (Prokaryotes > Bacteria > Alphaproteobacteria > Hirschia)
The steps and any description are KEGG's general ones. This genome's genes are matched to them by orthology.
Class: Metabolism > Metabolism of other amino acids

Reactions
5-Oxoproline => L-Glutamate. ATP + 5-Oxoproline + 2 H2O <=> ADP + Orthophosphate + L-Glutamate (R00251, EC 3.5.2.9). Catalysed by 5-oxoprolinase (ATP-hydrolysing) subunit A: Hbal_0173; 5-oxoprolinase (ATP-hydrolysing) subunit B: Hbal_0172; 5-oxoprolinase (ATP-hydrolysing) subunit C: Hbal_0171.
Glutathione => Cys-Gly + L-Glutamate. Glutathione + H2O <=> Cys-Gly + L-Glutamate (R00494, EC 3.4.19.13). Catalysed by gamma-glutamyltranspeptidase / glutathione hydrolase: Hbal_0887.
Glutathione + L-Amino acid => (5-L-Glutamyl)-L-amino acid + Cys-Gly. Glutathione + L-Amino acid <=> Cys-Gly + (5-L-Glutamyl)-L-amino acid (R01262, EC 2.3.2.2). Catalysed by gamma-glutamyltranspeptidase / glutathione hydrolase: Hbal_0887.
R-S-Glutathione => R-S-Cysteinylglycine + L-Glutamate. R-S-Glutathione + H2O <=> R-S-Cysteinylglycine + L-Glutamate (R03916, EC 2.3.2.2). Catalysed by gamma-glutamyltranspeptidase / glutathione hydrolase: Hbal_0887.

Modules complete in this genome
Glutathione biosynthesis, glutamate => glutathione (M00118)
